Lysine biosynthesis in Aciduliprofundum boonei T469

Genome GCF_000025665.1 (Thermoplasmatota); 2 of 12 orthologous groups present.

- AbgB, N-acetyldiaminopimelate deacetylase (COG1473; EC 3.5.1.47): ABOO_RS00120 (WP_012997020.1, 380 aa)
  N-acetyl-(2S,6S)-2,6-diaminopimelate + H2O = (2S,6S)-2,6-diaminopimelate + acetate
- ARO8, 2-aminoadipate aminotransferase (COG1167; EC 2.6.1.39): ABOO_RS07240 (WP_008084044.1, 400 aa)
  L-2-aminoadipate + 2-oxoglutarate = 2-oxoadipate + L-glutamate
Not found in this genome: MetL1 (COG0527), Asd (COG0136), DapA (COG0329), DapB (COG0289), DapD (COG2171), DapF (COG0253), LysA (COG0019), LysX (COG0189), Lys2b (COG3320), Saccharopine reductase (COG1748)
